MapMan bin: Amino acid metabolism > degradation > aromatic amino acid > tyrosine
Species: Miscanthus sinensis
Database: MapMan bin assignment (PLAZA 5.0)
Identifier: 4.2.8.4
Parent bin: Amino acid metabolism > degradation > aromatic amino acid
Child terms with annotated genes: Amino acid metabolism > degradation > aromatic amino acid > tyrosine > tyrosine aminotransferase (TAT) (13); Amino acid metabolism > degradation > aromatic amino acid > tyrosine > homogentisate dioxygenase (2); Amino acid metabolism > degradation > aromatic amino acid > tyrosine > maleylacetoacetate isomerase (10); Amino acid metabolism > degradation > aromatic amino acid > tyrosine > fumarylacetoacetate hydrolase (FAH) (2)

Amino acid metabolism > degradation > aromatic amino acid > tyrosine > tyrosine aminotransferase (TAT) (13):
- Misin03G002600
- Misin03G002900
- Misin05G180300
- Misin07G334600
- Misin08G126900
- Misin09G153300
- Misin09G153400
- Misin09G194100
- Misin10G130600
- Misin10G130700
- Misin10G168300
- MisinT106500
- MisinT157700

Amino acid metabolism > degradation > aromatic amino acid > tyrosine > homogentisate dioxygenase (2):
Misin19G005400, MisinT047100

Amino acid metabolism > degradation > aromatic amino acid > tyrosine > maleylacetoacetate isomerase (10):
- Misin07G367300
- Misin08G169600
- Misin08G169700
- Misin09G086600
- Misin09G086700
- Misin10G066300
- Misin14G075100
- Misin14G075300
- Misin15G091300
- Misin15G091500

Amino acid metabolism > degradation > aromatic amino acid > tyrosine > fumarylacetoacetate hydrolase (FAH) (2):
- Misin08G098400
- Misin07G077700
